Pathway: Thiamine metabolism - Psychrobacter raelei
KEGG pathway prae00730
Organism: Psychrobacter raelei (Prokaryotes > Bacteria > other Gammaproteobacteria > Psychrobacter)
Projected from a reference pathway through KEGG orthologs, so not all of it need apply to this organism.
Only part of this genome's gene assignments is listed here.
Class: Metabolism > Metabolism of cofactors and vitamins

[Thiamine salvage pathway, HMP/HET => TMP (module M00899, complete in this genome)]
(1) 5-(2-Hydroxyethyl)-4-methylthiazole => 4-Methyl-5-(2-phosphooxyethyl)thiazole. ATP + 5-(2-Hydroxyethyl)-4-methylthiazole <=> ADP + 4-Methyl-5-(2-phosphooxyethyl)thiazole (R04448, EC 2.7.1.50). Catalysed by hydroxyethylthiazole kinase: thiM (MN210_05690).
(2) New starting compound: 4-Amino-5-hydroxymethyl-2-methylpyrimidine => 4-Amino-2-methyl-5-(phosphooxymethyl)pyrimidine. ATP + 4-Amino-5-hydroxymethyl-2-methylpyrimidine <=> ADP + 4-Amino-2-methyl-5-(phosphooxymethyl)pyrimidine (R03471, EC 2.7.1.49). Catalysed by hydroxymethylpyrimidine/phosphomethylpyrimidine kinase: thiD (MN210_18040).
(3) 4-Amino-2-methyl-5-(phosphooxymethyl)pyrimidine => 4-Amino-5-hydroxymethyl-2-methylpyrimidine diphosphate. ATP + 4-Amino-2-methyl-5-(phosphooxymethyl)pyrimidine <=> ADP + 4-Amino-5-hydroxymethyl-2-methylpyrimidine diphosphate (R04509, EC 2.7.4.7). Catalysed by hydroxymethylpyrimidine/phosphomethylpyrimidine kinase: thiD.
(4) 4-Amino-5-hydroxymethyl-2-methylpyrimidine diphosphate + 4-Methyl-5-(2-phosphooxyethyl)thiazole => Thiamin monophosphate. 4-Amino-5-hydroxymethyl-2-methylpyrimidine diphosphate + 4-Methyl-5-(2-phosphooxyethyl)thiazole <=> Diphosphate + Thiamin monophosphate (R03223, EC 2.5.1.3). Catalysed by thiamine-phosphate pyrophosphorylase: thiE (MN210_05685).

[Thiamine biosynthesis, archaea, AIR (+ NAD+) => TMP/TPP (module M00896, partly present)]
(1) Glycine + NAD+ => ADP-5-ethyl-4-methylthiazole-2-carboxylate. Reaction R12026.
(2) ADP-5-ethyl-4-methylthiazole-2-carboxylate => 2-(2-Carboxy-4-methylthiazol-5-yl)ethyl phosphate. Reaction R10711.
(3) New starting compound: Aminoimidazole ribotide => 4-Amino-2-methyl-5-(phosphooxymethyl)pyrimidine. Aminoimidazole ribotide + S-Adenosyl-L-methionine <=> 4-Amino-2-methyl-5-(phosphooxymethyl)pyrimidine + 5'-Deoxyadenosine + L-Methionine + Formate + CO (R03472, EC 4.1.99.17). Catalysed by phosphomethylpyrimidine synthase: thiC (MN210_15665).
(4) 4-Amino-2-methyl-5-(phosphooxymethyl)pyrimidine => 4-Amino-5-hydroxymethyl-2-methylpyrimidine diphosphate. Reaction R04509 (thiD), as in step 3 of module M00899.
(5) 4-Amino-5-hydroxymethyl-2-methylpyrimidine diphosphate + 2-(2-Carboxy-4-methylthiazol-5-yl)ethyl phosphate => Thiamin monophosphate. 4-Amino-5-hydroxymethyl-2-methylpyrimidine diphosphate + 2-(2-Carboxy-4-methylthiazol-5-yl)ethyl phosphate <=> Thiamin monophosphate + Diphosphate + CO2 (R10712, EC 2.5.1.3). Catalysed by thiamine-phosphate pyrophosphorylase: thiE.
(6) Thiamin monophosphate => Thiamin diphosphate. ATP + Thiamin monophosphate <=> ADP + Thiamin diphosphate (R00617, EC 2.7.4.16). Catalysed by thiamine-monophosphate kinase: thiL (MN210_15720).

[Further reactions]
Thiamin monophosphate => Thiamine. Thiamin monophosphate + H2O <=> Thiamine + Orthophosphate (R02135, EC 3.1.3.100). Catalysed by ribosome biogenesis GTPase / thiamine phosphate phosphatase: rsgA (MN210_05575).
Thiamin diphosphate => Thiamin monophosphate. Thiamin diphosphate + H2O <=> Thiamin monophosphate + Orthophosphate (R00615, EC 3.6.1.-). Catalysed by ribosome biogenesis GTPase / thiamine phosphate phosphatase: rsgA.
Thiamin diphosphate => Thiamin triphosphate. Thiamin diphosphate + ADP <=> Thiamin triphosphate + AMP (R11319, EC 2.7.4.3). Catalysed by adenylate kinase: adk (MN210_05555).
D-Glyceraldehyde 3-phosphate + Pyruvate => 1-Deoxy-D-xylulose 5-phosphate. Pyruvate + D-Glyceraldehyde 3-phosphate <=> 1-Deoxy-D-xylulose 5-phosphate + CO2 (R05636, EC 2.2.1.7). Catalysed by 1-deoxy-D-xylulose-5-phosphate synthase: dxs (MN210_02720).

[Modules complete in this genome]
Thiamine salvage pathway, HMP/HET => TMP (M00899)
